Organism: Thermocrinis ruber. Proteins placed by automatic annotation (unreviewed entries).

Sub-pathway: CMP-3-deoxy-D-manno-octulosonate from 3-deoxy-D-manno-octulosonate and CTP
Step 1 of 1: 3-deoxy-manno-octulosonate cytidylyltransferase (EC 2.7.7.38). Genes: kdsB (THERU_05495, W0DD37)
  3-deoxy-alpha-D-manno-oct-2-ulosonate + CTP = CMP-3-deoxy-beta-D-manno-octulosonate + diphosphate [RHEA:23448]

Pathway: CMP-3-deoxy-D-manno-octulosonate biosynthesis (nucleotide-sugar biosynthesis) in Thermocrinis ruber.
